KDO(2)-lipid A biosynthesis in Ectothiorhodospira magna

Class: Glycolipid biosynthesis. Proteins placed by automatic annotation (unreviewed entries).

Sub-pathway: KDO(2)-lipid A from CMP-3-deoxy-D-manno-octulosonate and lipid IV(A)
Step 3 of 4: Kdo2-lipid IVA acyltransferase (EC 2.3.1.241). Genes: lpxL (SAMN05421693_12246, A0A1H9EPB7)
  an alpha-Kdo-(2->4)-alpha-Kdo-(2->6)-lipid IVA + a fatty acyl-[ACP] = an alpha-Kdo-(2->4)-alpha-Kdo-(2->6)-(acyl)-lipid IVA + holo-[ACP] [RHEA:69396]

Not placed at a step:
Other members. Genes: acpP (SAMN05421693_10437, A0A1H9A4D4)
